Organism: Selaginella moellendorffii
Source: MapMan bin assignment (PLAZA 5.0)

Genes assigned to this bin (3):
- SMO361G0456
- SMO301G0012
- SMO361G0185

MapMan bin: Protein homeostasis > autophagy > initiation complex > multifunctional scaffold component ATG11
Identifier: 19.3.1.3
Parent bin: Protein homeostasis > autophagy > initiation complex
